Gut microbiome atlas model msp_0560: Reactions with no subsystem (part 2 of 2)
Organism: unclassified Christensenellaceae-Catabacteriaceae (metagenomic species pangenome msp_0560)
345 reactions.

reaction | equation | compartment | EC | gene rule | PMID
N-Acetylmuramoyl-Ala amidohydrolase | H2O + N-Acetylmuramoyl-Ala ⇌ L-Alanine + N-Acetyl-D-muramoate | cytosol | 3.5.1.28 | - | -
N-Acetylmuramoyl-Ala amidohydrolase | H2O + N-Acetylmuramoyl-Ala ⇌ L-Alanine + N-Acetylmuramate | cytosol | 3.5.1.28 | - | -
Trihexosylceramide N-acetylhexosaminohydrolase | H2O + Globoside → N-Acetyl-D-chondrosamine + Trihexosylceramide | cytosol | 3.2.1.52 | - | -
3-Phospho-D-erythronate hydro-lyase | 3-Phospho-D-erythronate ⇌ H2O + Phosphoenol-4-deoxy-3-tetrulosonate | cytosol | 4.2.1.11 | - | -
(S)-4-Amino-5-oxopentanoate:NADP+ 5-oxidoreductase | NADP + Phosphate + L-Glutamate1-semialdehyde ⇌ NADPH + L-Glutamyl 1-phosphate | cytosol | 1.2.1.41 | - | -
1-(1-Alkenyl)-sn-glycero-3-phosphocholine acylhydrolase | H2O + 1-Alkenylglycerophosphocholine → H+ + Glycerophosphocholine + Alkenate | cytosol | 3.1.1.5 | - | -
ATP:L-methione S-adenosyltransferase | H2O + ATP + Selenomethionine ⇌ Phosphate + PPi + Se-Adenosylselenomethionine | cytosol | 2.5.1.6 | - | -
dTDP-6-deoxy-L-mannose:NADP+ 4-oxidoreductase | NADPH + H+ + GDP-4-oxo-L-rhamnose → NADP + GDP-L-rhamnose | cytosol | 1.1.1.133 | - | -
rxn03282 | NAD + 5beta-Cholestane-3alpha,7alpha,26-triol ⇌ NADH + H+ + 3alpha,7alpha-Dihydroxy-5beta-cholestan-26-al | cytosol | 1.1.1.1 | - | -
Selenocystathionine Lysteine-lyase (deaminating) | H2O + Selenocystathionine ⇌ NH3 + 2-Oxobutyrate + Selenocysteine | cytosol | 4.4.1.1 | - | -
Se-Adenosylselenohomocysteine hydrolase | H2O + Se-Adenosylselenohomocysteine ⇌ Adenosine + Selenohomocysteine | cytosol | 3.3.1.1 | - | -
Bilirubin beta-diglucuronide glucuronosohydrolase | 2 H2O + 4 H+ + Bilirubin-bisglucuronoside → 2 Glucuronate + D-Urobilinogen | cytosol | 3.2.1.31 | - | -
Bilirubin beta-diglucuronide glucuronosohydrolase | 2 H2O + 6 H+ + Bilirubin-bisglucuronoside + Donor ⇌ 2 Glucuronate + D-Urobilinogen + Oxidized donor | cytosol | 1.-.-.-, 3.2.1.31 | - | -
UDP-N-acetylglucosamine-N-acetylmuramyl-(pentapeptide)pyrophosphoryl-undecaprenol N-acetylglucosamine transferase | UDP-N-acetylglucosamine + N-acetylmuramoyl-L-alanyl-D-glutamyl-L-lysyl-D-alanyl-D-alanine-diphosphoundecaprenol ⇌ UDP + Undecaprenyl-diphospho-N-acetylmuramoyl-(N-acetylglucosamine)-L-alanyl-D-glutamyl-L-lysyl-D-alanyl-D-alanine | cytosol | 2.4.1.227 | - | -
Undecaprenyl-diphospho-N-acetylmuramoyl-(N-acetylglucosamine)- | ATP + NH3 + Undecaprenyl-diphospho-N-acetylmuramoyl-(N-acetylglucosamine)-L-alanyl-D-glutamyl-L-lysyl-D-alanyl-D-alanine → ADP + Phosphate + H+ + Undecaprenyl-diphospho-N-acetylmuramoyl-(N-acetylglucosamine)-L-alanyl-D-glutaminyl-L-lysyl-D-alanyl-D-alanine | cytosol | 6.3.1.2 | - | -
Undecaprenyl-diphospho-N-acetylmuramoyl-(N-acetylglucosamine)- | ATP + NH3 + Undecaprenyl-diphospho-N-acetylmuramoyl--N-acetylglucosamine-L-ala-D-glu-meso-2-6-diaminopimeloyl-D-ala-D-ala → ADP + Phosphate + H+ + Undecaprenyl-diphospho-N-acetylmuramoyl-(N-acetylglucosamine)-L-alanyl-D-glutaminyl-meso-2,6-diaminopimeloyl-D-alanyl-D-alanine | cytosol | 6.3.1.2 | - | -
Gal-beta1->3GalNAc-beta1->4Gal-beta1->4Glc-beta1->1'Cer | H2O + GA1 → Galactose + GA2 | cytosol | 3.2.1.23 | - | -
beta-D-Galactosyl-1,4-beta-D-glucosylceramide | H2O + GA2 → N-Acetyl-D-chondrosamine + LacCer | cytosol | 3.2.1.52 | - | -
Acylneuraminyl hydrolase | H2O + GQ1 → Neu5Ac + GT1b | cytosol | 3.2.1.18 | - | -
rxn03467 | H2O + GT1b → Neu5Ac + GD1b | cytosol | 3.2.1.18 | - | -
rxn03548 | trans-3-Chloro-2-propene-1-ol → 2 H+ + 3-Chloroallyl aldehyde | cytosol | 1.1.1.1 | - | -
rxn03549 | cis-3-Chloro-2-propene-1-ol → 2 H+ + 3-Chloroallyl aldehyde | cytosol | 1.1.1.1 | - | -
2-Hydroxy-5-methyl-cis,cis-muconic semialdehyde formylhydrolase | H2O + 2-Hydroxy-5-methyl-cis,cis-muconic semialdehyde → Formate + H+ + 2-Oxohex-trans-4-enoate | cytosol | 3.7.1.9 | - | -
trans-hexaprenyltranstransferase | Isopentenyldiphosphate + all-trans-Hexaprenyl diphosphate → PPi + all-trans-Heptaprenyl diphosphate | cytosol | 2.5.1.30 | - | -
L-iditol:NAD+ 2-oxidoreductase | NADH + H+ + L-Sorbose → NAD + L-Iditol | cytosol | 1.1.1.14 | - | -
CoA:NADP+ oxidoreductase | NADPH + H+ + CoA-disulfide → NADP + 2 CoA | cytosol | 1.8.1.14 | - | -
di-trans,poly-cis-decaprenyl-diphosphate:isopentenyl-diphosphate | Isopentenyldiphosphate + all trans Decaprenyl diphosphate → PPi + Bactoprenyl diphosphate | cytosol | 2.5.1.31 | - | -
murein polymerizing transglycosylase 2 (three linked units) | Undecaprenyl-diphospho-N-acetylmuramoyl--N-acetylglucosamine-L-ala-D-glu-meso-2-6-diaminopimeloyl-D-ala-D-ala + two linked disacharide pentapeptide murein units (uncrosslinked, middle of chain) ⇌ Bactoprenyl diphosphate + three linked disacharide pentapeptide murein units (uncrosslinked, middle of chain) | cytosol | - | - | -
murein crosslinking transpeptidase 1A:(A2pm->D-ala) (periplasm) | three linked disacharide pentapeptide murein units (uncrosslinked, middle of chain) ⇌ 2 D-Alanine + three disacharide linked murein units (pentapeptide crosslinked tetrapeptide (A2pm->D-ala) tetrapeptide corsslinked tetrapeptide (A2pm->D-ala)) (middle of chain) | cytosol | - | - | -
murein D,D-carboxypeptidase (murein5px4p) (periplasm) | H2O + two disacharide linked murein units, pentapeptide crosslinked tetrapeptide (A2pm->D-ala) (middle of chain) ⇌ D-Alanine + two disacharide linked murein units, tetrapeptide corsslinked tetrapeptide (A2pm->D-ala) (middle of chain) | cytosol | 3.4.16.4 | - | -
murein D,D-carboxypeptidase (murein5px4px4p) (periplasm) | H2O + three disacharide linked murein units (pentapeptide crosslinked tetrapeptide (A2pm->D-ala) tetrapeptide corsslinked tetrapeptide (A2pm->D-ala)) (middle of chain) ⇌ D-Alanine + three disacharide linked murein units (tetrapeptide crosslinked tetrapeptide (A2pm->D-ala) & tetrapeptide corsslinked tetrapeptide (A2pm->D-ala)) (middle of chain) | cytosol | 3.4.16.4 | - | -
murein D,D-carboxypeptidase (murein5p5p) (periplasm) | H2O + two linked disacharide pentapeptide murein units (uncrosslinked, middle of chain) ⇌ D-Alanine + two linked disacharide pentapeptide and tetrapeptide murein units (uncrosslinked, middle of chain) | cytosol | 3.4.16.4 | - | -
murein D,D-carboxypeptidase (murein5p4p) (periplasm) | H2O + two linked disacharide pentapeptide and tetrapeptide murein units (uncrosslinked, middle of chain) ⇌ D-Alanine + two linked disacharide tetrapeptide murein units (uncrosslinked, middle of chain) | cytosol | 3.4.16.4 | - | -
murein D,D-carboxypeptidase (murein5p3p) (periplasm) | H2O + two linked disacharide pentapeptide and tripeptide murein units (uncrosslinked, middle of chain) ⇌ D-Alanine + two linked disacharide tetrapeptide and tripeptide murein units (uncrosslinked, middle of chain) | cytosol | 3.4.16.4 | - | -
murein L,D-carboxypeptidase (murein4p3p) (periplasm) | H2O + two linked disacharide tetrapeptide and tripeptide murein units (uncrosslinked, middle of chain) ⇌ D-Alanine + two linked disacharide tripeptide murein units (uncrosslinked, middle of chain) | cytosol | 3.4.17.13 | - | -
murein D,D-endopeptidase (murein5px4p) (periplasm) | H2O + two disacharide linked murein units, pentapeptide crosslinked tetrapeptide (A2pm->D-ala) (middle of chain) ⇌ two linked disacharide pentapeptide and tetrapeptide murein units (uncrosslinked, middle of chain) | cytosol | - | - | -
5'-ribonucleotide phosphohydrolase | H2O + 5'-Ribonucleotide → Phosphate + H+ + Ribonucleoside | cytosol | 3.1.3.5 | - | -
cysteine synthase (Thiosulfate) | H2S2O3 + O-Acetyl-L-serine + trdrd → Acetate + Sulfite + L-Cysteine + trdox | cytosol | 4.2.99.8, 2.5.1.47, 2.5.1.49 | - | -
phosphopantothenate-cysteine ligase | CTP + L-Cysteine + 4-phosphopantothenate → Phosphate + H+ + CDP + (R)-4'-Phosphopantothenoyl-L-cysteine | cytosol | 6.3.2.5 | - | -
Chloride:hydrogen-peroxide oxidoreductase | H2O2 + 2 Cl- + 2 RH ⇌ 2 H2O + 2 RCl | cytosol | 1.11.1.10 | - | -
chloride:hydrogen-peroxide oxidoreductase | H2O2 + Cl- + RH ⇌ 2 H2O + RCl | cytosol | 1.11.1.10 | - | -
Secondary_alcohol:NAD+ oxidoreductase | NADH + H+ + Ketone → NAD + Secondary alcohol | cytosol | 1.1.1.1 | - | -
primary_alcohol:NADP+ oxidoreductase | NADPH + H+ + RCHO → NADP + 1-Alcohol | cytosol | 1.1.1.2, 1.1.1.71 | - | -
Orthophosphoric-monoester phosphohydrolase (alkaline optimum) | H2O + Phosphate monoester → Phosphate + Alcohol + H+ | cytosol | 3.1.3.1, 3.1.3.2 | - | -
Carboxylic-ester hydrolase | H2O + Carboxylic ester → Carboxylic acid + Alcohol + H+ | cytosol | 3.1.1.1 | - | -
Dethiobiotin:sulfur sulfurtransferase | 2 S-Adenosyl-L-methionine + S + Dethiobiotin → 2 L-Methionine + BIOT + 2 5'-Deoxyadenosine | cytosol | 2.8.1.6 | - | -
Formate acetyltransferase-glycine | S-Adenosyl-L-methionine + Dihydroflavodoxin + [Formate C-acetyltransferase]-glycine ⇌ L-Methionine + 5'-Deoxyadenosine + Flavodoxin semiquinone + [Formate C-acetyltransferase]-glycin-2-yl radical | cytosol | 1.97.1.4 | - | -
L-Histidinal:NAD+ oxidoreductase | 2 NADH + H+ + L-Histidine → H2O + 2 NAD + L-Histidinal | cytosol | 1.1.1.23 | - | -
2-Lysophosphatidylcholine acylhydrolase | 2 H2O + Lecithin → 2 Carboxylic acid + 2 H+ + Glycerophosphocholine | cytosol | 3.1.1.5 | - | -
(S)-2-Hydroxy-acid:oxygen 2-oxidoreductase | O2 + (S)-2-Hydroxyacid → H2O2 + 2-Oxo acid | cytosol | 1.1.3.15 | - | -
rxn05778 | NADH + NH3 + 2-Oxo acid → H2O + NAD + alpha-Amino acid | cytosol | 1.4.1.1, 1.4.1.2, 1.4.1.3, 1.4.1.4, 1.4.1.5, 1.4.1.7, 1.4.1.8, 1.4.1.9, 1.4.1.10, 1.4.1.12, 1.4.1.15, 1.4.1.19, 1.4.1.20 | - | -
rxn05779 | NADPH + NH3 + 2-Oxo acid → H2O + NADP + alpha-Amino acid | cytosol | 1.4.1.1, 1.4.1.2, 1.4.1.3, 1.4.1.4, 1.4.1.5, 1.4.1.7, 1.4.1.8, 1.4.1.9, 1.4.1.10, 1.4.1.12, 1.4.1.15, 1.4.1.19, 1.4.1.20 | - | -
acyl-[acyl-carrier-protein]:NAD+ oxidoreductase | NADH + H+ + trans-2,3-Dehydroacyl-[acyl-carrier protein] → NAD + Acyl-[acyl-carrier protein] | cytosol | 1.3.1.9 | - | -
NADH:ubiquinone oxidoreductase | NADH + H+ + Q → NAD + QH2 | cytosol | 1.6.5.3 | - | -
Protein-tyrosine-phosphate phosphohydrolase | H2O + Protein tyrosine phosphate → Phosphate + H+ + Protein tyrosine | cytosol | 3.1.3.48 | - | -
rxn06285 | S-Adenosyl-L-methionine + DNA adenine → S-Adenosyl-homocysteine + H+ + DNA 6-methylaminopurine | cytosol | 2.1.1.72 | - | -
tRNA-uridine uracilmutase | tRNA uridine → tRNA pseudouridine | cytosol | 5.4.99.12 | - | -
alpha-L-fucoside fucohydrolase | H2O + alpha-L-Fucoside → Alcohol + L-Fucose | cytosol | 3.2.1.51 | - | -
ADP-D-ribosyl-[dinitrogen reductase] ADPribosylhydrolase | H2O + ADP-D-ribosyl-[dinitrogen reductase] ⇌ ADP-D-ribose + [Dinitrogen reductase] | cytosol | 3.2.2.24 | - | -
rxn06394 | H2O + GM3 → Neu5Ac + LacCer | cytosol | 3.2.1.18 | - | -
Hydrogen selenide:NADP+ oxidoreductase | 3 NADP + 9 H+ + Selenite → 3 H2O + 3 NADPH + Selenide | cytosol | 1.8.1.2 | - | -
tRNA-guanine:queuine tRNA-ribosyltransferase | Base Q + tRNA guanine → H+ + Guanine + tRNA queuine | cytosol | 2.4.2.29 | - | -
(S)-2-haloacid halidohydrolase | H2O + (S)-2-Haloacid ⇌ 2 H+ + Halide + (R)-2-Hydroxyacid | cytosol | 3.8.1.2, 3.8.1.10 | - | -
Monocarboxylic acid amide amidohydrolase | H2O + Monocarboxylic acid amide → NH3 + Carboxylic acid | cytosol | 3.5.1.4 | - | -
NADH:protein-disulfide oxidoreductase | NAD + Protein dithiol → NADH + H+ + Protein disulfide | cytosol | 1.8.1.8 | - | -
NADPH:protein-disulfide oxidoreductase | NADP + Protein dithiol ⇌ NADPH + H+ + Protein disulfide | cytosol | 1.8.1.8 | - | -
S-(2-Hydroxyacyl)glutathione hydrolase | H2O + S-(2-Hydroxyacyl)glutathione → GSH + 2-Hydroxy carboxylate | cytosol | 3.1.2.6 | - | -
arsenate reductase | 2 GSH + 2 H+ + Arsenate ⇌ H2O + Oxidized glutathione + Arsenite | cytosol | 1.20.4.1 | - | -
2'-Deoxyribonucleoside diphosphate:oxidized-thioredoxin | trdrd + Ribonucleoside diphosphate → H2O + 2'-Deoxyribonucleoside diphosphate + trdox | cytosol | 1.17.4.1 | - | -
2'-Deoxyribonucleoside triphosphate:oxydized-thioredoxin | Ribonucleoside triphosphate + trdrd → H2O + 2'-Deoxyribonucleoside triphosphate + trdox | cytosol | 1.17.4.2 | - | -
Digalactosyl-diacylglycerol galactohydrolase | H2O + DGDG → Galactose + MGDG | cytosol | 3.2.1.22 | - | -
rxn06760 | H2O + GD1a → Neu5Ac + GM1 | cytosol | 3.2.1.18 | - | -
D-Galactosyl-N-acetyl-D-galactosaminyl-(N-acetylneuraminyl)-D- | H2O + GM1 → Galactose + GM2 | cytosol | 3.2.1.23 | - | -
rxn06752 | H2O + GM2 → Neu5Ac + GA2 | cytosol | 3.2.1.18 | - | -
Cyanoglycoside glucohydrolase | H2O + Cyanoglycoside → D-Glucose + Cyanohydrin | cytosol | 3.2.1.21 | - | -
rxn06889 | cis-3-Chloro-2-propene-1-ol → 2 H+ + cis-3-Chloroallyl aldehyde | cytosol | 1.1.1.1 | - | -
rubredoxin:superoxide oxidoreductase | 2 H+ + O2- + Reduced rubredoxin ⇌ H2O2 + Oxidized rubredoxin | cytosol | 1.15.1.2 | - | -
rxn07056 | H2O + Amide → NH3 + Carboxylic acid | cytosol | 3.5.1.1, 3.5.1.2, 3.5.1.3, 3.5.1.4, 3.5.1.5, 3.5.1.6, 3.5.1.12, 3.5.1.19, 3.5.1.20, 3.5.1.29, 3.5.1.30, 3.5.1.35, 3.5.1.38, 3.5.1.42, 3.5.1.43, 3.5.1.44 | - | -
rxn07846 | 2 GTP ⇌ 2 PPi + cdiGMP | cytosol | 4.6.1.- | - | -
3-oxoacyl-[acyl-carrier-protein] reductase (n-C12:1) | NADPH + H+ + 3-oxo-cis-dodec-5-enoyl-[acyl-carrier protein] → NADP + (R)-3-hydroxy-cis-dodec-5-enoyl-[acyl-carrier protein] | cytosol | 1.1.1.100 | - | -
3-oxoacyl-[acyl-carrier-protein] reductase (n-C14:1) | NADPH + H+ + 3-oxo-cis-myristol-7-eoyl-[acyl-carrier protein] → NADP + (R)-3-hydroxy-cis-myristol-7-eoyl-[acyl-carrier protein] | cytosol | 1.1.1.100 | - | -
3-oxoacyl-[acyl-carrier-protein] reductase (n-C16:1) | NADPH + H+ + 3-oxo-cis-palm-9-eoyl-[acyl-carrier protein] → NADP + (R)-3-hydroxy-cis-palm-9-eoyl-[acyl-carrier protein] | cytosol | 1.1.1.100 | - | -
3-oxoacyl-[acyl-carrier-protein] reductase (n-C18:0) | NADPH + H+ + 3-Oxooctadecanoyl-[acyl-carrier protein] → NADP + R-3-Hydroxyoctadecanoyl-acyl-carrierprotein- | cytosol | 1.1.1.100 | - | -
3-oxoacyl-[acyl-carrier-protein] reductase (n-C18:1) | NADPH + H+ + 3-oxo-cis-vacc-11-enoyl-[acyl-carrier protein] → NADP + (R)-3-hydroxy-cis-vacc-11-enoyl-[acyl-carrier protein] | cytosol | 1.1.1.100 | - | -
3-oxoacyl-[acyl-carrier-protein] reductase (n-C4:0) | NADPH + H+ + Acetoacetyl-ACP → NADP + (R)-3-Hydroxyacyl-[acyl-carrier protein] | cytosol | 1.1.1.100 | - | -
Biotin synthase | S-Adenosyl-L-methionine + S + Dethiobiotin → L-Methionine + H+ + BIOT + 5'-Deoxyadenosine | cytosol | 2.8.1.6 | - | -
enoyl-[acyl-carrier-protein] reductase (NADH) (n-C12:1) | NADH + H+ + trans-3-cis-5-dodecenoyl-[acyl-carrier protein] → NAD + cis-dodec-5-enoyl-[acyl-carrier protein] | cytosol | 1.3.1.9 | - | -
enoyl-[acyl-carrier-protein] reductase (NADH) (n-C14:1) | NADH + H+ + trans-3-cis-7-myristoleoyl-[acyl-carrier protein] → NAD + Tetradecenoyl-ACP | cytosol | 1.3.1.9 | - | -
enoyl-[acyl-carrier-protein] reductase (NADH) (n-C16:1) | NADH + H+ + trans-3-cis-9-palmitoleoyl-[acyl-carrier protein] → NAD + Hexadecenoyl-ACP | cytosol | 1.3.1.9 | - | -
enoyl-[acyl-carrier-protein] reductase (NADH) (n-C18:0) | NADH + H+ + trans-octadec-2-enoyl-[acyl-carrier protein] → NAD + Octadecanoyl-ACP | cytosol | 1.3.1.9 | - | -
enoyl-[acyl-carrier-protein] reductase (NADH) (n-C18:1) | NADH + H+ + trans-3-cis-11-vacceoyl-[acyl-carrier protein] → NAD + Octadecenoyl-ACP | cytosol | 1.3.1.9 | - | -
Glycerophosphodiester phosphodiesterase (Glycerophosphoserine) | H2O + Glycerophosphoserine → L-Serine + Glycerol-3-phosphate | cytosol | 3.1.4.46 | - | -
Lysophospholipase L1 (2-acylglycerophosphoethanolamine, n-C12:0) (periplasm) | H2O + 1-Acyl-sn-glycero-3-phosphoethanolamine dodecanoyl → H+ + Glycerophosphoethanolamine + ddca | cytosol | 3.1.1.5 | - | -
Lysophospholipase L1 (2-acylglycerophosphoethanolamine, n-C14:0) (periplasm) | H2O + 1-Acyl-sn-glycero-3-phosphoethanolamine tetradecanoyl → H+ + Glycerophosphoethanolamine + Myristic acid | cytosol | 3.1.1.5 | - | -
Lysophospholipase L1 (2-acylglycerophosphoethanolamine, n-C14:1) (periplasm) | H2O + 1-Acyl-sn-glycero-3-phosphoethanolamine tetradec-7-enoyl → H+ + Glycerophosphoethanolamine + tetradecenoate | cytosol | 3.1.1.5 | - | -
Lysophospholipase L1 (2-acylglycerophosphoethanolamine, n-C16:0) (periplasm) | H2O + 1-Acyl-sn-glycero-3-phosphoethanolamine hexadecanoyl → H+ + Palmitate + Glycerophosphoethanolamine | cytosol | 3.1.1.5 | - | -
Lysophospholipase L1 (2-acylglycerophosphoethanolamine, n-C16:1) (periplasm) | H2O + 1-Acyl-sn-glycero-3-phosphoethanolamine hexadec-9-enoyl → H+ + Glycerophosphoethanolamine + hexadecenoate | cytosol | 3.1.1.5 | - | -
Lysophospholipase L1 (2-acylglycerophosphoethanolamine, n-C18:0) (periplasm) | H2O + H+ + L-2-Lysophosphatidylethanolamine → Glycerophosphoethanolamine + ocdca | cytosol | 3.1.1.5 | - | -
Lysophospholipase L1 (2-acylglycerophosphoethanolamine, n-C18:1) (periplasm) | H2O + L-2-Lysophosphatidylethanolamine → H+ + Glycerophosphoethanolamine + octadecenoate | cytosol | 3.1.1.5 | - | -
Lysophospholipase L1 (2-acylglycerophosphoglycerol, n-C12:0) (periplasm) | H2O + 1-Acyl-sn-glycero-3-phosphoglycerol dodecanoyl → H+ + ddca + Glycerophosphoglycerol | cytosol | 3.1.1.5 | - | -
Glycerophosphodiester phosphodiesterase (Glycerophosphoglycerol) | H2O + Glycerophosphoglycerol → Glycerol-3-phosphate + Glycerol | cytosol | 3.1.4.46 | - | -
Lysophospholipase L1 (2-acylglycerophosphoglycerol, n-C14:0) (periplasm) | H2O + 1-Acyl-sn-glycero-3-phosphoglycerol tetradecanoyl → H+ + Glycerophosphoglycerol + Myristic acid | cytosol | 3.1.1.5 | - | -
Lysophospholipase L1 (2-acylglycerophosphoglycerol, n-C14:1) (periplasm) | H2O + 1-Acyl-sn-glycero-3-phosphoglycerol tetradec-7-enoyl → H+ + Glycerophosphoglycerol + tetradecenoate | cytosol | 3.1.1.5 | - | -
Lysophospholipase L1 (2-acylglycerophosphoglycerol, n-C16:0) (periplasm) | H2O + 1-Acyl-sn-glycero-3-phosphoglycerol hexadecanoyl → H+ + Palmitate + Glycerophosphoglycerol | cytosol | 3.1.1.5 | - | -
Lysophospholipase L1 (2-acylglycerophosphoglycerol, n-C16:1) (periplasm) | H2O + 1-Acyl-sn-glycero-3-phosphoglycerol hexadec-9-enoyl → H+ + Glycerophosphoglycerol + hexadecenoate | cytosol | 3.1.1.5 | - | -
Lysophospholipase L1 (2-acylglycerophosphoglycerol, n-C18:0) (periplasm) | H2O + 1-Acyl-sn-glycero-3-phosphoglycerol octadecanoyl → H+ + ocdca + Glycerophosphoglycerol | cytosol | 3.1.1.5 | - | -
Lysophospholipase L1 (2-acylglycerophosphoglycerol, n-C18:1) (periplasm) | H2O + 1-Acyl-sn-glycero-3-phosphoglycerol octadec-11-enoyl → H+ + Glycerophosphoglycerol + octadecenoate | cytosol | 3.1.1.5 | - | -
Lysophospholipase L2 (2-acylglycerophosphotidate, n-C12:0) | H2O + 2-dodecanoyl-sn-glycerol 3-phosphate → H+ + Glycerol-3-phosphate + ddca | cytosol | 3.1.1.5 | - | -
Lysophospholipase L2 (2-acylglycerophosphotidate, n-C14:0) | H2O + 2-tetradecanoyl-sn-glycerol 3-phosphate → H+ + Glycerol-3-phosphate + Myristic acid | cytosol | 3.1.1.5 | - | -
Lysophospholipase L2 (2-acylglycerophosphotidate, n-C14:1) | H2O + 2-tetradec-7-enoyl-sn-glycerol 3-phosphate → H+ + Glycerol-3-phosphate + tetradecenoate | cytosol | 3.1.1.5 | - | -
Lysophospholipase L2 (2-acylglycerophosphotidate, n-C16:0) | H2O + 2-hexadecanoyl-sn-glycerol 3-phosphate → H+ + Glycerol-3-phosphate + Palmitate | cytosol | 3.1.1.5 | - | -
Lysophospholipase L2 (2-acylglycerophosphotidate, n-C16:1) | H2O + 2-hexadec-9-enoyl-sn-glycerol 3-phosphate → H+ + Glycerol-3-phosphate + hexadecenoate | cytosol | 3.1.1.5 | - | -
Lysophospholipase L2 (2-acylglycerophosphotidate, n-C18:0) | H2O + 2-octadecanoyl-sn-glycerol 3-phosphate → H+ + Glycerol-3-phosphate + ocdca | cytosol | 3.1.1.5 | - | -
Lysophospholipase L2 (2-acylglycerophosphotidate, n-C18:1) | H2O + 2-octadec-11-enoyl-sn-glycerol 3-phosphate → H+ + Glycerol-3-phosphate + octadecenoate | cytosol | 3.1.1.5 | - | -
Lysophospholipase L2 (2-acylglycerophosphoethanolamine, n-C12:0) | H2O + 2-Acyl-sn-glycero-3-phosphoethanolamine dodecanoyl → H+ + Glycerophosphoethanolamine + ddca | cytosol | 3.1.1.5 | - | -
Lysophospholipase L2 (2-acylglycerophosphoethanolamine, n-C14:0) | H2O + 2-Acyl-sn-glycero-3-phosphoethanolamine tetradecanoyl → H+ + Glycerophosphoethanolamine + Myristic acid | cytosol | 3.1.1.5 | - | -
Lysophospholipase L2 (2-acylglycerophosphoethanolamine, n-C14:1) | H2O + 2-Acyl-sn-glycero-3-phosphoethanolamine tetradec-7-enoyl → H+ + Glycerophosphoethanolamine + tetradecenoate | cytosol | 3.1.1.5 | - | -
Lysophospholipase L2 (2-acylglycerophosphoethanolamine, n-C16:0) | H2O + 2-Acyl-sn-glycero-3-phosphoethanolamine (n-C16:0) → H+ + Palmitate + Glycerophosphoethanolamine | cytosol | 3.1.1.5 | - | -
Lysophospholipase L2 (2-acylglycerophosphoethanolamine, n-C16:1) | H2O + 2-Acyl-sn-glycero-3-phosphoethanolamine hexadec-9-enoyl → H+ + Glycerophosphoethanolamine + hexadecenoate | cytosol | 3.1.1.5 | - | -
Lysophospholipase L2 (2-acylglycerophosphoethanolamine, n-C18:0) | H2O + 2-Acyl-sn-glycero-3-phosphoethanolamine (n-C18:0) → H+ + Glycerophosphoethanolamine + ocdca | cytosol | 3.1.1.5 | - | -
Lysophospholipase L2 (2-acylglycerophosphoethanolamine, n-C18:1) | H2O + 2-Acyl-sn-glycero-3-phosphoethanolamine octadec-11-enoyl → H+ + Glycerophosphoethanolamine + octadecenoate | cytosol | 3.1.1.5 | - | -
Lysophospholipase L2 (2-acylglycerophosphoglycerol, n-C12:0) | H2O + 2-Acyl-sn-glycero-3-phosphoglycerol dodecanoyl → H+ + ddca + Glycerophosphoglycerol | cytosol | 3.1.1.5 | - | -
Lysophospholipase L2 (2-acylglycerophosphoglycerol, n-C14:0) | H2O + 2-Acyl-sn-glycero-3-phosphoglycerol tetradecanoyl → H+ + Glycerophosphoglycerol + Myristic acid | cytosol | 3.1.1.5 | - | -
Lysophospholipase L2 (2-acylglycerophosphoglycerol, n-C14:1) | H2O + 2-Acyl-sn-glycero-3-phosphoglycerol tetradec-7-enoyl → H+ + Glycerophosphoglycerol + tetradecenoate | cytosol | 3.1.1.5 | - | -
Lysophospholipase L2 (2-acylglycerophosphoglycerol, n-C16:0) | H2O + 2-Acyl-sn-glycero-3-phosphoglycerol hexadecanoyl → H+ + Palmitate + Glycerophosphoglycerol | cytosol | 3.1.1.5 | - | -
Lysophospholipase L2 (2-acylglycerophosphoglycerol, n-C16:1) | H2O + 2-Acyl-sn-glycero-3-phosphoglycerol hexadec-9-enoyl → H+ + Glycerophosphoglycerol + hexadecenoate | cytosol | 3.1.1.5 | - | -
Lysophospholipase L2 (2-acylglycerophosphoglycerol, n-C18:0) | H2O + 2-Acyl-sn-glycero-3-phosphoglycerol octadecanoyl → H+ + ocdca + Glycerophosphoglycerol | cytosol | 3.1.1.5 | - | -
Lysophospholipase L2 (2-acylglycerophosphoglycerol, n-C18:1) | H2O + 2-Acyl-sn-glycero-3-phosphoglycerol octadec-11-enoyl → H+ + Glycerophosphoglycerol + octadecenoate | cytosol | 3.1.1.5 | - | -
Lysyl-tRNA synthetase | ATP + L-Lysine + H+ + tRNA(Lys) → PPi + AMP + L-Lysine-tRNA (Lys) | cytosol | 6.1.1.6 | - | -
murein L,D-carboxypeptidase (murein5px4p) (periplasm) | H2O + two disacharide linked murein units, pentapeptide crosslinked tetrapeptide (A2pm->D-ala) (middle of chain) ⇌ Ala-Ala + two disacharide linked murein units, tripeptide crosslinked tetrapeptide (A2pm->D-ala) (middle of chain) | cytosol | 3.4.17.13 | - | -
murein L,D-carboxypeptidase (murein5p5p) (periplasm) | H2O + two linked disacharide pentapeptide murein units (uncrosslinked, middle of chain) ⇌ Ala-Ala + two linked disacharide pentapeptide and tripeptide murein units (uncrosslinked, middle of chain) | cytosol | 3.4.17.13 | - | -
5'-nucleotidase (dIMP) | H2O + dIMP → Phosphate + H+ + Deoxyinosine | cytosol | 3.1.3.5 | - | -
polyphosphate kinase | ATP + Phosphate + H+ ⇌ ADP + PPi | cytosol | 2.7.4.1 | - | -
UDP-N-acetyl-D-galactosamine pyrophosphohydrolase (periplasm) | H2O + UDP-N-acetyl-D-galactosamine → UMP + N-Acetyl-D-galactosamine 1-phosphate | cytosol | 3.6.1.45 | - | -
N-acetyl-D-galactosamine 1-phosphatase (periplasm) | H2O + N-Acetyl-D-galactosamine 1-phosphate → Phosphate + H+ + N-Acetyl-D-chondrosamine | cytosol | 3.1.3.10 | - | -
UDP-N-acetyl-D-glucosamine pyrophosphohydrolase (periplasm) | H2O + UDP-N-acetylglucosamine → UMP + N-Acetyl-D-glucosamine1-phosphate | cytosol | 3.6.1.45 | - | -
N-acetyl-D-glucosamine 1-phosphatase (periplasm) | H2O + N-Acetyl-D-glucosamine1-phosphate → Phosphate + H+ + N-Acetyl-D-glucosamine | cytosol | 3.1.3.10 | - | -
ATP:N-acetyl-D-glucosamine 1-phosphotransferase | ATP + N-Acetyl-D-glucosamine ⇌ ADP + N-Acetyl-D-glucosamine1-phosphate | cytosol | 2.7.1.162 | - | -
UDPgalactose pyrophosphohydrolase | H2O + UDP-galactose → UMP + D-Galactose 1-phosphate | cytosol | 3.6.1.45 | - | -
D-galactose 1-phosphatase | H2O + D-Galactose 1-phosphate → Phosphate + H+ + Galactose | cytosol | 3.1.3.10 | - | -
UDP-D-glucuronate pyrophosphohydrolase (periplasm) | H2O + UDPglucuronate → UMP + D-Glucuronate 1-phosphate | cytosol | 3.6.1.45 | - | -
L-sorbitol dehydrogenase (L-sorbose-producing) | NADH + H+ + L-Sorbose → NAD + D-Gulitol | cytosol | 1.1.1.14 | - | -
1,4-alpha-glucan branching enzyme | Amylose ⇌ Glycogen | cytosol | 2.4.1.18 | - | -
cpd00155 phosphorylase | Phosphate + H+ + Glycogen ⇌ Glucose-1-phosphate + glycogen(n-1) | cytosol | 2.4.1.1 | - | -
glycogen phosphorylase | Phosphate + H+ + branching glycogen ⇌ Glucose-1-phosphate + glycogen(n-1)branch | cytosol | 2.4.1.1 | - | -
glycogen synthase (ADPGlc) | ADPglucose + glycogen(n-1) ⇌ ADP + Glycogen | cytosol | 2.4.1.21 | - | -
1,4-alpha-glucan branching enzyme (glycogen -> bglycogen) | Glycogen ⇌ branching glycogen | cytosol | 2.4.1.18 | - | -
glutamate-5-semialdehyde dehydrogenase | NADH + L-Glutamyl 5-phosphate ⇌ NAD + Phosphate + L-Glutamate5-semialdehyde | cytosol | 1.2.1.41 | - | -
biotin synthase | S + Dethiobiotin → 2 H+ + BIOT | cytosol | 2.8.1.6 | - | -
4-amino-5-hydroxymethyl-2-methylpyrimidine synthetase | AIR → Phosphate + Glycolaldehyde + Toxopyrimidine | cytosol | - | - | -
alpha-amylase | Starch ⇌ Dextrin | cytosol | 3.2.1.1 | - | -
alpha-N-arabinofuranosidase | 2 H2O + Arabinan ⇌ 3 L-Arabinose | cytosol | 3.2.1.55 | - | -
xylan 1,4-beta-xylosidase | H2O + 1,4-beta-D-Xylan ⇌ Xylose | cytosol | 3.2.1.37 | - | -
NAD kinase (GTP) | NAD + GTP → NADP + GDP | cytosol | 2.7.1.23 | - | -
NAD kinase (dGTP) | NAD + dGTP → NADP + dGDP | cytosol | 2.7.1.23 | - | -
rxn90002 | H+ + 3-Phosphoglycerate + dGTP ⇌ 1,3-Bisphospho-D-glycerate + dGDP | cytosol | 2.7.2.3 | - | -
rxn90003 | H+ + dATP + 3-Phosphoglycerate ⇌ dADP + 1,3-Bisphospho-D-glycerate | cytosol | 2.7.2.3 | - | -
NAD kinase (dTTP) | NAD + TTP → NADP + dTDP | cytosol | 2.7.1.23 | - | -
S-Adenosyl-L-methionine:tRNA (guanine-N1-)-methyltransferase | S-Adenosyl-L-methionine + tRNA guanine → S-Adenosyl-homocysteine + H+ + tRNA containing N1-methylguanine | cytosol | 2.1.1.31 | - | -
rxn11599 | H2O + Penicillin G → H+ + Benzylpenicilloic acid | cytosol | 3.5.2.6 | - | -
ferrochelatase | Fe2+ + Protoporphyrin ⇌ Heme + 2 H+ | cytosol | - | - | -
3-Hydroxybutyryl-CoA-hydratase | H2O + Crotonyl-CoA ⇌ 3-Hydroxybutyryl-CoA | cytosol | - | - | -
3-Hydroxybutyryl-CoA-reductase | NAD + 3-Hydroxybutyryl-CoA ⇌ NADH + H+ + Acetoacetyl-CoA | cytosol | - | - | -
ferredoxin-NADP reductase | NADP + H+ + ferrodoxin (reduced form 4:2) ⇌ NADPH + ferrodoxin (oxidized form 4:2) | cytosol | 1.18.1.2 | - | -
proline oxidase | L-Proline + Ubiquinone-8 → H+ + 1-Pyrroline-5-carboxylate + Ubiquinol-8 | cytosol | 1.5.1.2 | - | -
Spermidine dehydrogenase | 4-Aminobutanal + 1,3-Propanediamine + FADH2 → H2O + FAD + Spermidine | cytosol | - | - | -
Peptidoglycan subunit synthesis | 2 Undecaprenyl-diphospho-N-acetylmuramoyl--N-acetylglucosamine-L-ala-D-glu-meso-2-6-diaminopimeloyl-D-ala-D-ala → 2 H+ + 2 Bactoprenyl diphosphate + two linked disacharide pentapeptide murein units (uncrosslinked, middle of chain) | cytosol | - | - | -
ATP:N-acetyl-D-hexosamine 1-phosphotransferase | ATP + N-Acetyl-D-hexosamine ⇌ ADP + N-Acetyl-alpha-D-hexosamine 1-phosphate | cytosol | 2.7.1.162 | - | -
[enzyme]-S-sulfanylcysteine:tRNA-uridine sulfurtransferase(ATP-hydrolysing) | ATP + tRNA uridine + C15812 ⇌ PPi + AMP + C15811 + tRNA containing s2U | cytosol | 2.8.1.4 | - | -
Alditol:NAD+ 1-oxidoreductase | NADH + H+ + Aldose → NAD + Alditol | cytosol | 1.1.1.21 | - | -
Alditol:NADP+ 1-oxidoreductase | NADP + Alditol ⇌ NADPH + H+ + Aldose | cytosol | 1.1.1.21 | - | -
flavodoxin reductase (NADPH) | NADPH + H+ + flavodoxin (oxidized) ⇌ NADP + flavodoxin (reduced) | cytosol | 1.18.1.2 | - | -
ribonucleoside-triphosphate reductase (ATP) (flavodoxin) | ATP + flavodoxin (reduced) ⇌ H2O + dATP + flavodoxin (oxidized) | cytosol | - | - | -
ribonucleoside-triphosphate reductase (CTP) (flavodoxin) | CTP + flavodoxin (reduced) ⇌ H2O + dCTP + flavodoxin (oxidized) | cytosol | - | - | -